Gut microbiome atlas model msp_1018: Phenylalanine, tyrosine and tryptophan biosynthesis
Organism: Candidatus Methanomethylophilus alvus / Methanoculleus sp. CAG:1088 (metagenomic species pangenome msp_1018)
17 reactions.
The model file names no subsystems; reactions are grouped by the subsystem or pathway that their identifiers have in BiGG, VMH, KEGG or MetaCyc, so a group may be only a fragment of its pathway.

reaction | equation | compartment | EC | gene rule | PMID
rxn00474: L-Serine hydro-lyase (adding indoleglycerol-phosphate) | L-Serine + indol -> H2O + L-Tryptophan | cytosol | 4.2.1.20 | - | -
rxn00490: L-Arogenate hydro-lyase (decarboxylating) | H+ + Pretyrosine -> H2O + CO2 + L-Phenylalanine | cytosol | 4.2.1.51, 4.2.1.91 | - | -
rxn01682: (1S,2R)-1-C-(indol-3-yl)glycerol 3-phosphate | Glyceraldehyde3-phosphate + indol -> Indoleglycerol phosphate | cytosol | 4.1.2.8, 4.2.1.20 | - | -
rxn01739: ATP:shikimate 3-phosphotransferase | ATP + Shikimate -> ADP + 3-phosphoshikimate | cytosol | 2.7.1.71 | - | -
rxn02476: Phosphoenolpyruvate:3-phosphoshikimate | Phosphoenolpyruvate + 3-phosphoshikimate <-> Phosphate + H+ + 5-O--1-Carboxyvinyl-3-phosphoshikimate | cytosol | 2.5.1.19 | - | -
rxn01255: 5-O-(1-Carboxyvinyl)-3-phosphoshikimate phosphate-lyase | 5-O--1-Carboxyvinyl-3-phosphoshikimate -> Phosphate + H+ + Chorismate | cytosol | 4.2.3.5 | - | -
rxn00726: Chorismate pyruvate-lyase (amino-accepting) | NH3 + Chorismate -> H2O + Pyruvate + H+ + Anthranilate | cytosol | 4.1.3.27 | - | -
rxn00791: N-(5-Phospho-D-ribosyl)anthranilate:pyrophosphate | Anthranilate + PRPP -> PPi + N-5-phosphoribosyl-anthranilate | cytosol | 2.4.2.18 | - | -
rxn02508: N-(5-Phospho-beta-D-ribosyl)anthranilate ketol-isomerase | N-5-phosphoribosyl-anthranilate <-> 1-(2-carboxyphenylamino)-1-deoxyribulose 5-phosphate | cytosol | 5.3.1.24 | - | -
rxn02507: 1-(2-Carboxyphenylamino)-1-deoxy-D-ribulose-5-phosphate | H+ + 1-(2-carboxyphenylamino)-1-deoxyribulose 5-phosphate -> H2O + CO2 + Indoleglycerol phosphate | cytosol | 4.1.1.48 | - | -
rxn00727: Chorismate pyruvate-lyase (amino-accepting) | L-Glutamine + Chorismate -> Pyruvate + L-Glutamate + H+ + Anthranilate | cytosol | 4.1.3.27 | - | -
rxn01256: Chorismate pyruvatemutase | Chorismate -> Prephenate | cytosol | 5.4.99.5 | - | -
rxn01000: Prephenate hydro-lyase (decarboxylating) | H+ + Prephenate -> H2O + CO2 + Phenylpyruvate | cytosol | 4.2.1.51, 4.2.1.91 | - | -
rxn01268: Prephenate:NAD+ oxidoreductase(decarboxylating) | NAD + Prephenate -> NADH + CO2 + p-hydroxyphenylpyruvate | cytosol | 1.3.1.12, 1.3.1.43, 1.3.1.52 | - | -
rxn01740: Shikimate:NADP+ 5-oxidoreductase | NADP + Shikimate <-> NADPH + H+ + 3-Dehydroshikimate | cytosol | 1.1.1.25, 1.1.1.282 | - | -
rxn02212: 2-Dehydro-3-deoxy-D-arabino-heptonate 7-phosphate phosphate-lyase | DAHP -> Phosphate + H+ + 5-Dehydroquinate | cytosol | 4.2.3.4, 4.6.1.3 | - | -
rxn02213: 3-Dehydroquinate hydro-lyase | 5-Dehydroquinate -> H2O + 3-Dehydroshikimate | cytosol | 4.2.1.10 | - | -